Organism: Moheibacter sediminis. Proteins placed by automatic annotation (unreviewed entries).

Sub-pathway: thiamine diphosphate from thiamine phosphate
Step 1 of 1: thiamine-phosphate kinase (EC 2.7.4.16). Genes: thiL (SAMN06296427_101267, A0A1W1YCQ1)
  thiamine phosphate + ATP = thiamine diphosphate + ADP [RHEA:15913]

Pathway: thiamine diphosphate biosynthesis (cofactor biosynthesis) in Moheibacter sediminis.
